A KEGG organism pathway
Organism: Odocoileus virginianus (white-tailed deer) (Eukaryotes > Animals > Mammals > Artiodactyla)
Derived from the reference map by orthology, which does not show that the pathway is active here.

[Interactions and regulation (reference wiring, genes placed by orthology)]
The complex of VCL + TLN1/TLN2 activates ACTB/ACTG1.
The complex of ITGA5 + ITGB1 activates SRC and PTK2.
The complex of ITGA5 + ITGB1 binds ACTN4/ACTN1, ILK and TLN1/TLN2.
TLN1/TLN2 binds VCL.
ILK activates ACTB/ACTG1.
ACTN4/ACTN1 activates ACTB/ACTG1.
PTK2 binds TLN1/TLN2.
PTK2 activates CTTN/HCLS1/110127477 [CTTN], the complex of BCAR1 + CRKL/CRK and PXN by phosphorylation.
PTK2 indirectly activates RHOA.
RHOA activates DIAPH1 and ROCK1/ROCK2.
DIAPH1 indirectly activates ACTB/ACTG1.
ROCK1/ROCK2 activates MYL2 group (MYL2, MYL5, MYL7, MYL9, MYL10, MYL12B, MYL11, 139030377 [MYL12]) by phosphorylation.
MYL2 group indirectly activates ACTB/ACTG1.
PXN activates the complex of BCAR1 + CRKL/CRK.
PXN indirectly activates CDC42.
The complex of BCAR1 + CRKL/CRK activates ELMO1/ELMO2.
CTTN/HCLS1/110127477 [CTTN] activates CRKL/CRK and ACTR2 group (ACTR2, ACTR3, ACTR3B, ARPC5L, ARPC5, ARPC4, ARPC3, ARPC1A, ARPC1B, ARPC2).
ACTR2 group activates ACTB/ACTG1.
SRC binds TLN1/TLN2.
SRC activates CTTN/HCLS1/110127477 [CTTN], the complex of BCAR1 + CRKL/CRK and PXN by phosphorylation.
SRC indirectly activates RHOA.
The complex of DOCK1 + ELMO1/ELMO2 activates RAC1.
RAC1 activates WASF1/WASF2.
WASF1/WASF2 activates ACTR2 group.
CDC42 binds WASL.
WASL activates ACTR2 group.
WASL binds VCL.
VCL binds PFN4 group (PFN4, PFN3, PFN1, PFN2, 110137529 [PFN]).
1-Phosphatidyl-1D-myo-inositol 5-phosphate activates EGFR.
EGFR activates PIK3CA group (PIK3CA, PIK3CD, PIK3R3, PIK3R2, PIK3R1).
PIK3CA group activates Phosphatidylinositol-3,4,5-trisphosphate.
Phosphatidylinositol-3,4,5-trisphosphate activates CYTH2 group (CYTH2, CYTH1, CYTH3, CYTH4) and AKT1/AKT3/AKT2.
CYTH2 group activates ARF6.
ARF6 activates ARF1/110124758 [ARF1_2].
ARF1/110124758 [ARF1_2] activates WASF1/WASF2.
AKT1/AKT3/AKT2 activates MDM2 by phosphorylation.
AKT1/AKT3/AKT2 indirectly activates RPS6KB2/RPS6KB1 by phosphorylation.
AKT1/AKT3/AKT2 inhibits FOXO1 group (FOXO1, FOXO3, FOXO4, FOXO6) and GSK3A/GSK3B by phosphorylation.
MDM2 inhibits TP53.
TP53 induces expression of BCL2L1/110134740 [BCL2L1] and BCL2.
ATM activates TP53.
PLCB2 group (PLCB2, PLCB1, PLCB3, PLCB4, PLCD3, PLCD4, PLCD1, PLCE1, PLCG1, PLCG2, PLCZ1) activates D-myo-Inositol 1,4,5-trisphosphate.
D-myo-Inositol 1,4,5-trisphosphate activates ITPR1/ITPR2/ITPR3.
ITPR1/ITPR2/ITPR3 activates Calcium cation.
CAPN1/CAPN2 inhibits TP53 by phosphorylation.
BNIP3 activates PPID.
The complex of HK3 group (HK3, HKDC1, HK2, HK1) + VDAC1 indirectly inhibits BAX.
BAX indirectly activates CYCS/110125735 [CYC]/139039020 [CYC].
IL1B activates IL1R1.
IL1R1 indirectly activates TRAF6.
TRAF6 activates the complex of TAB1/TAB2/TAB3 + MAP3K7.
The complex of TAB1/TAB2/TAB3 + MAP3K7 activates CHUK/IKBKB by phosphorylation.
Lipopolysaccharide activates CD14.
CD14 activates TLR4.
TLR4 indirectly activates TRAF6.
110141491 [CASP4] indirectly activates IL1B and IL18.
TNF activates TNFRSF1A.
TNFRSF1A activates the complex of TRAF2/TRAF5 + RIPK1 + TRADD.
The complex of TRAF2/TRAF5 + RIPK1 + TRADD activates the complex of TAB1/TAB2/TAB3 + MAP3K7.
TLR5 indirectly activates TRAF6.
UBE2V2/UBE2V1 activates TRAF2/TRAF5 by ubiquitination.
TNIP1 inhibits IKBKG.
The complex of CHUK/IKBKB + IKBKG phosphorylates NFKBIA/NFKBIB.
NFKBIA/NFKBIB dissociates from the complex of NFKB1 + RELA.
The complex of NFKB1 + RELA induces expression of TNF, CXCL8 and TIFA.
The complex of RBX1/CUL1/139035122 [SKP1] + FBXW11/BTRC + UBE2D4 group (UBE2D4, UBE2D3, UBE2D1, UBE2D2, 110126146 [UBE2D]) activates NFKBIA/NFKBIB by ubiquitination.
U2AF1L4 group (U2AF1L4, U2AF1, 110125970 [U2AF1], 110127461 [U2AF1]) induces expression of CXCL8, CCL5, CSF2 and IL1B.
Diacylglycerol activates PRKCD/PRKCE/PRKCQ.
PRKCD/PRKCE/PRKCQ indirectly activates TRAF2.
TRAF2 activates RIPK1.
RIPK1 activates the complex of TAB1/TAB2/TAB3 + MAP3K7.
The complex of RBCK1 + RNF31 + SHARPIN activates RIPK1 by ubiquitination.
Diacylglycerol indirectly activates the complex of BCL10 + MALT1.
The complex of BCL10 + MALT1 activates TRAF6.
D-glycero-beta-D-manno-Heptose 1,7-bisphosphate indirectly activates TIFA.
TIFA activates TRAF6.
UBE2V2/UBE2V1 activates TRAF6.
The complex of NOD1 + ARHGEF2 activates RIPK2.
RIPK2 activates CHUK/IKBKB by phosphorylation.
RIPK2 indirectly activates MAPK9/MAPK10/MAPK8.
RIPK2 indirectly induces expression of BCL2.
BCL2 inhibits PPID.
MAPK9/MAPK10/MAPK8 activates JUN by phosphorylation.
MAPK3/MAPK1/110134021 [ERK] activates RPS6KA5 by phosphorylation.
RPS6KA5 activates H3-3A group (H3-3A, H3C1, H3C3, H3-3B, 110141137 [H3], 110151826 [H3], 139031409 [H3]) and 110134728 [CBX3]/110152743 [CBX3] by phosphorylation.
H3-3A group induces expression of CXCL8.
110134728 [CBX3]/110152743 [CBX3] induces expression of CXCL8.
The complex of ATG16L1 + ATG5 + ATG12 activates MAP1LC3C/MAP1LC3A/MAP1LC3B.
MYD88 indirectly activates TBK1.
TBK1 activates IRF3.
IRF3 induces expression of 110122128 [IFNB]/110122129 [IFNB]/139039507 [IFNB].
RRAGA group (RRAGA, RRAGD, RRAGC, 110122823 [RRAGA_B], 110144407 [RRAGC_D]) activates MTOR/RPTOR/AKT1S1.
1-Phosphatidyl-1D-myo-inositol 3-phosphate binds WIPI2/WIPI1.
WIPI2/WIPI1 binds TECPR1.
TECPR1 binds ATG5.
MAP1LC3C/MAP1LC3A/MAP1LC3B binds CALCOCO2.
CALCOCO2 binds UBC group (UBC, UBB, 110143096 [RP-S27Ae], 110150180 [RP-S27Ae]) and SEPTIN2 group (SEPTIN2, SEPTIN3, SEPTIN9, SEPTIN12, SEPTIN6, SEPTIN8, SEPTIN11, SEPTIN7, 139029935 [SEPT2]).
C3 is linked to ATG16L1 (relation type not given).
ATG16L1 is linked to MAP1LC3C/MAP1LC3A/MAP1LC3B (relation type not given).
FNBP1 indirectly inhibits CALCOCO2.
NAIP activates NLRC4.
NLRC4 activates the complex of 110137427 [PYCARD] + 110141490 [CASP1].
NLRP3 activates the complex of 110137427 [PYCARD] + 110141490 [CASP1].
110141490 [CASP1] activates IL1B and IL18.

[Genes]
HK3 (110125123): hexokinase [K00844; EC 2.7.1.1]
HKDC1 (110142305): hexokinase [K00844; EC 2.7.1.1]
HK2 (110150571): hexokinase [K00844; EC 2.7.1.1]
HK1 (110150740): hexokinase [K00844; EC 2.7.1.1]
PIK3C3 (110128186): phosphatidylinositol 3-kinase [K00914; EC 2.7.1.137]
PIK3CA (110128409): phosphatidylinositol-4,5-bisphosphate 3-kinase catalytic subunit alpha/beta/delta [K00922; EC 2.7.1.153]
PIK3CD (110133401): phosphatidylinositol-4,5-bisphosphate 3-kinase catalytic subunit alpha/beta/delta [K00922; EC 2.7.1.153]
PLCG1 (110122277): phosphatidylinositol phospholipase C, gamma-1 [K01116; EC 3.1.4.11]
CAPN1 (110133035): calpain-1 [K01367; EC 3.4.22.52]
110141490: caspase 1 [K01370; EC 3.4.22.36]
BAX (110132352): apoptosis regulator BAX [K02159]
BCL2 (110145364): apoptosis regulator Bcl-2 [K02161]
NFKB1 (110142656): nuclear factor NF-kappa-B p105 subunit [K02580]
NFKBIB (110122787): NF-kappa-B inhibitor beta [K02581]
PIK3R3 (110127085): phosphoinositide-3-kinase regulatory subunit alpha/beta/delta [K02649]
PIK3R2 (110131686): phosphoinositide-3-kinase regulatory subunit alpha/beta/delta [K02649]
PIK3R1 (110151992): phosphoinositide-3-kinase regulatory subunit alpha/beta/delta [K02649]
RIPK1 (110133562): receptor-interacting serine/threonine-protein kinase 1 [K02861; EC 2.7.11.1]
110143096: ubiquitin-ribosomal protein eS31 fusion protein-like [K02977]
110150180: ubiquitin-ribosomal protein eS31 fusion protein-like [K02977]
GSK3B (110142510): glycogen synthase kinase 3 beta [K03083; EC 2.7.11.26]
139035122: S-phase kinase-associated protein 1 [K03094]
TNF (110146721): tumor necrosis factor superfamily, member 2 [K03156]
TNFRSF1A (110128120): (RefSeq) tumor necrosis factor receptor superfamily member 1A [K03158]
TRADD (110131936): tumor necrosis factor receptor type 1-associated DEATH domain protein [K03171]
TRAF2 (110134091): TNF receptor-associated factor 2 [K03173; EC 2.3.2.27]
TRAF6 (110144875): TNF receptor-associated factor 6 [K03175; EC 2.3.2.27]
CUL1 (110138584): cullin 1 [K03347]
FBXW11 (110122722): F-box and WD-40 domain protein 1/11 [K03362]
BTRC (110139764): F-box and WD-40 domain protein 1/11 [K03362]
CAPN2 (110128640): calpain-2 [K03853; EC 3.4.22.53]
RBX1 (110126940): E3 ubiquitin-protein ligase RBX1 [K03868; EC 2.3.2.32]
C3 (110152969): complement component 3 [K03990]
EGFR (110135620): epidermal growth factor receptor [K04361; EC 2.7.10.1]
MAPK3 (110131754): mitogen-activated protein kinase 1/3 [K04371; EC 2.7.11.24]
110134021: mitogen-activated protein kinase 1/3 [K04371; EC 2.7.11.24]
MAPK1 (110147721): mitogen-activated protein kinase 1/3 [K04371; EC 2.7.11.24]
IL1R1 (110122377): (RefSeq) interleukin-1 receptor type 1 [K04386]
CD14 (110129335): (RefSeq) monocyte differentiation antigen CD14 [K04391]
RAC1 (110144425): Ras-related C3 botulinum toxin substrate 1 [K04392]
CDC42 (110125481): cell division control protein 42 [K04393]
110141491: caspase 4 [K04394; EC 3.4.22.57, 3.4.22.64]
TAB1 (110130039): TAK1-binding protein 1 [K04403]
TAB2 (110137388): TAK1-binding protein 2 [K04404]
MAP3K7 (110123644): mitogen-activated protein kinase kinase kinase 7 [K04427; EC 2.7.11.25]
CRKL (110143732): C-crk adapter molecule crk [K04438]
CRK (110147986): C-crk adapter molecule crk [K04438]
MAPK9 (110124700): mitogen-activated protein kinase 8/9/10 (c-Jun N-terminal kinase) [K04440; EC 2.7.11.24]
MAPK10 (110142760): mitogen-activated protein kinase 8/9/10 (c-Jun N-terminal kinase) [K04440; EC 2.7.11.24]
MAPK8 (110152500): mitogen-activated protein kinase 8/9/10 (c-Jun N-terminal kinase) [K04440; EC 2.7.11.24]
MAPK14 (110126246): p38 MAP kinase [K04441; EC 2.7.11.24]
MAPK13 (110126266): p38 MAP kinase [K04441; EC 2.7.11.24]
MAPK11 (110130173): p38 MAP kinase [K04441; EC 2.7.11.24]
MAPK12 (110130210): p38 MAP kinase [K04441; EC 2.7.11.24]
RPS6KA5 (110141778): ribosomal protein S6 kinase alpha-5 [K04445; EC 2.7.11.1]
JUN (110145522): transcription factor AP-1 [K04448]
TP53 (110121763): tumor protein p53 [K04451]
AKT1 (110139687): RAC serine/threonine-protein kinase [K04456; EC 2.7.11.1]
AKT3 (110144907): RAC serine/threonine-protein kinase [K04456; EC 2.7.11.1]
AKT2 (110150104): RAC serine/threonine-protein kinase [K04456; EC 2.7.11.1]
CHUK (110122947): inhibitor of nuclear factor kappa-B kinase subunit alpha [K04467; EC 2.7.11.10]
RHOA (110152257): Ras homolog gene family, member A [K04513]
ROCK1 (110130041): Rho-associated protein kinase 1 [K04514; EC 2.7.11.39]
IL1B (110132571): interleukin 1 beta [K04519]
110134740: Bcl-2-like 1 (apoptosis regulator Bcl-X) [K04570]
BCL2L1 (110152239): Bcl-2-like 1 (apoptosis regulator Bcl-X) [K04570]
RPS6KB2 (110133656): ribosomal protein S6 kinase beta [K04688; EC 2.7.11.1]
RPS6KB1 (110147287): ribosomal protein S6 kinase beta [K04688; EC 2.7.11.1]
ATM (110148275): serine-protein kinase ATM [K04728; EC 2.7.11.1]
MYD88 (110151533): myeloid differentiation primary response protein MyD88 [K04729]
NFKBIA (110122883): NF-kappa-B inhibitor alpha [K04734]
RELA (110145932): transcription factor p65 [K04735]
ITPR1 (110151444): inositol 1,4,5-triphosphate receptor type 1 [K04958]
ITPR2 (110138844): inositol 1,4,5-triphosphate receptor type 2 [K04959]
ITPR3 (110130147): inositol 1,4,5-triphosphate receptor type 3 [K04960]
TBK1 (110130669): TANK-binding kinase 1 [K05410; EC 2.7.11.10]
IRF3 (110132324): interferon regulatory factor 3 [K05411]
110122128: interferon beta-2-like [K05415]
110122129: interferon beta-2-like [K05415]
139039507: interferon beta-2-like [K05415]
CSF2 (110146215): granulocyte-macrophage colony-stimulating factor [K05427]
IL18 (110130360): interleukin 18 [K05482]
ACTB (110125611): actin beta/gamma 1 [K05692]
ACTG1 (110145934): actin beta/gamma 1 [K05692]
ACTN4 (110122800): actinin alpha 1/4 [K05699]
ACTN1 (110135004): actinin alpha 1/4 [K05699]
VCL (110151181): vinculin [K05700]
SRC (110136408): tyrosine-protein kinase Src [K05704; EC 2.7.10.2]
ITGB1 (110124230): (RefSeq) integrin beta-1 [K05719]
PTK2 (110141243): focal adhesion kinase 1 [K05725; EC 2.7.10.2]
BCAR1 (110131398): breast cancer anti-estrogen resistance 1 [K05726]
DIAPH1 (110143260): diaphanous 1 [K05740]
WASF2 (110147577): WAS protein family, member 2 [K05748]
WASF1 (110141206): WAS protein family, member 1 [K05753]
ARPC5L (110125290): actin related protein 2/3 complex, subunit 5 [K05754]
ARPC5 (110140189): actin related protein 2/3 complex, subunit 5 [K05754]
ARPC4 (110133506): actin related protein 2/3 complex, subunit 4 [K05755]
ARPC3 (110130505): actin related protein 2/3 complex, subunit 3 [K05756]
ARPC1A (110141645): actin related protein 2/3 complex, subunit 1A/1B [K05757]
ARPC1B (110141646): actin related protein 2/3 complex, subunit 1A/1B [K05757]
ARPC2 (110121638): actin related protein 2/3 complex, subunit 2 [K05758]
PFN4 (110122879): profilin [K05759]
PFN3 (110125100): profilin [K05759]
110137529: profilin [K05759]
PFN1 (110150123): profilin [K05759]
PFN2 (139034777): profilin [K05759]
PXN (110144300): paxillin [K05760]
PLCD3 (110124791): phosphatidylinositol phospholipase C, delta [K05857; EC 3.1.4.11]
PLCD4 (110144739): phosphatidylinositol phospholipase C, delta [K05857; EC 3.1.4.11]
PLCD1 (110151498): phosphatidylinositol phospholipase C, delta [K05857; EC 3.1.4.11]
PLCB2 (110124038): phosphatidylinositol phospholipase C, beta [K05858; EC 3.1.4.11]
PLCB1 (110140950): phosphatidylinositol phospholipase C, beta [K05858; EC 3.1.4.11]
PLCB3 (110143609): phosphatidylinositol phospholipase C, beta [K05858; EC 3.1.4.11]
PLCB4 (110145719): phosphatidylinositol phospholipase C, beta [K05858; EC 3.1.4.11]
PLCG2 (110150980): phosphatidylinositol phospholipase C, gamma-2 [K05859; EC 3.1.4.11]
PLCE1 (110145496): phosphatidylinositol phospholipase C, epsilon [K05860; EC 3.1.4.11]
PLCZ1 (110140736): phosphatidylinositol phospholipase C, zeta [K05861; EC 3.1.4.11]
VDAC1 (110146935): voltage-dependent anion channel protein 1 [K05862]
PPID (110142328): peptidyl-prolyl isomerase D [K05864; EC 5.2.1.8]
PRKCD (110125326): novel protein kinase C delta type [K06068; EC 2.7.11.13]
110127477: cortactin [K06106]
CTTN (110132791): cortactin [K06106]
HCLS1 (110137647): cortactin [K06106]
CD44 (110149689): (RefSeq) CD44 antigen isoform X6 [K06256]
TLN1 (110129208): talin [K06271]
TLN2 (110132496): talin [K06271]
ILK (110127318): integrin-linked kinase [K06272; EC 2.7.11.1]
ITGA5 (110138251): (RefSeq) integrin alpha-5 [K06484]
MDM2 (110134341): E3 ubiquitin-protein ligase Mdm2 [K06643; EC 2.3.2.27]
110126146: ubiquitin-conjugating enzyme E2 D [K06689; EC 2.3.2.23]
UBE2D4 (110139676): ubiquitin-conjugating enzyme E2 D [K06689; EC 2.3.2.23]
UBE2D3 (110142655): ubiquitin-conjugating enzyme E2 D [K06689; EC 2.3.2.23]
UBE2D1 (110143946): ubiquitin-conjugating enzyme E2 D [K06689; EC 2.3.2.23]
UBE2D2 (110147127): ubiquitin-conjugating enzyme E2 D [K06689; EC 2.3.2.23]
FOXO1 (110126740): forkhead box protein O1 [K07201]
MTOR (110136357): serine/threonine-protein kinase mTOR [K07203; EC 2.7.11.1]
RPTOR (110126205): regulatory associated protein of mTOR [K07204]
IKBKB (110129762): inhibitor of nuclear factor kappa-B kinase subunit beta [K07209; EC 2.7.11.10]
IKBKG (110137460): inhibitor of nuclear factor kappa-B kinase subunit gamma [K07210]
BCL10 (110127152): B-cell CLL/lymphoma 10 [K07368]
MALT1 (110150333): mucosa-associated lymphoid tissue lymphoma translocation protein 1 [K07369; EC 3.4.22.-]
110124758: ADP-ribosylation factor 1/2 [K07937]
ARF1 (110140802): ADP-ribosylation factor 1/2 [K07937]
ARF6 (110148502): ADP-ribosylation factor 6 [K07941]
PIK3R4 (110138013): phosphoinositide-3-kinase, regulatory subunit 4 [K08333; EC 2.7.11.1]
BECN2 (110122482): beclin [K08334]
BECN1 (110133830): beclin [K08334]
ATG12 (110136709): ubiquitin-like protein ATG12 [K08336]
ATG5 (110140508): autophagy-related protein 5 [K08339]
CAPNS1 (110123643): calpain, small subunit 1 [K08583]
NOD1 (110136654): nucleotide-binding oligomerization domain-containing protein 1 [K08727]
110125735: cytochrome c, somatic [K08738]
CYCS (110127588): cytochrome c [K08738]
139039020: cytochrome c [K08738]
UBC (110131113): ubiquitin B/C [K08770]
UBB (110136500): ubiquitin B/C [K08770]
GSK3A (110123324): glycogen synthase kinase 3 alpha [K08822; EC 2.7.11.26]
RIPK2 (110122502): receptor-interacting serine/threonine-protein kinase 2 [K08846; EC 2.7.11.1]
FOXO3 (110126755): forkhead box protein O3 [K09408]
TRAF5 (110129846): TNF receptor-associated factor 5 [K09849]
CXCL8 (110131880): interleukin 8 [K10030]
TLR4 (110148483): (RefSeq) toll-like receptor 4 [K10160]
TLR5 (110128652): toll-like receptor 5 [K10168]
MYL2 (110135124): myosin regulatory light chain 2 [K10351]
MAP1LC3C (110122481): microtubule-associated protein 1 light chain [K10435]
MAP1LC3A (110134563): microtubule-associated protein 1 light chain [K10435]
MAP1LC3B (110135227): microtubule-associated protein 1 light chain [K10435]
RBCK1 (110141838): RanBP-type and C3HC4-type zinc finger-containing protein 1 [K10630; EC 2.3.2.31]
UBE2V2 (110126459): ubiquitin-conjugating enzyme E2 variant [K10704]
UBE2V1 (110145780): ubiquitin-conjugating enzyme E2 variant [K10704]
H3-3A (110128803): histone H3.3 [K11253]
H3C1 (110132970): histone H3.1 [K11253]
H3C3 (110132979): histone H3.1 [K11253]
110141137: histone H3 [K11253]
110151826: histone H3.3C-like [K11253]
H3-3B (110152071): histone H3.3 [K11253]
139031409: histone H3.1 [K11253]
110134728: LOW QUALITY PROTEIN: chromobox protein homolog 3 [K11586]
110152743: chromobox protein homolog 3 isoform X1 [K11586]
RNF31 (110129534): E3 ubiquitin-protein ligase RNF31 [K11974; EC 2.3.2.31]
FOXO4 (110130782): forkhead box protein O4 [K12358]
ELMO1 (110145246): engulfment and cell motility protein 1 [K12366]
CCL5 (110142902): C-C motif chemokine 5 [K12499]
MYL5 (139033406): myosin regulatory light chain 5 [K12753]
MYL7 (110143202): myosin regulatory light chain 7 [K12754]
MYL9 (110136382): myosin regulatory light chain 9 [K12755]
MYL10 (110132154): myosin regulatory light chain 10 [K12756]
MYL12B (110134225): myosin regulatory light chain 12 [K12757]
139030377: myosin regulatory light chain 12 [K12757]
MYL11 (110131782): fast skeletal myosin light chain 2 [K12758]
ARHGEF2 (110149794): Rho guanine nucleotide exchange factor 2 [K12791]
TAB3 (110123263): TAK1-binding protein 3 [K12793]
110137427: apoptosis-associated speck-like protein containing a CARD [K12799]
NLRP3 (110143971): NACHT, LRR and PYD domains-containing protein 3 [K12800]
NLRC4 (110145528): NLR family CARD domain-containing protein 4 [K12805]
NAIP (110152016): baculoviral IAP repeat-containing protein 1 [K12807]
U2AF1L4 (110123694): splicing factor U2AF 35 kDa subunit [K12836]
110125970: splicing factor U2AF 35 kDa subunit [K12836]
110127461: splicing factor U2AF 35 kDa subunit [K12836]
U2AF1 (110136064): splicing factor U2AF 35 kDa subunit [K12836]
DOCK1 (110132051): dedicator of cytokinesis protein 1 [K13708]
BNIP3 (110136836): BCL2/adenovirus E1B 19 kDa protein-interacting protein 3 [K15464]
AKT1S1 (110133150): proline-rich AKT1 substrate 1 [K16184]
110122823: Ras-related GTP-binding protein A/B [K16185]
RRAGA (110144199): Ras-related GTP-binding protein A/B [K16185]
RRAGD (110127250): Ras-related GTP-binding protein C/D [K16186]
RRAGC (110139279): Ras-related GTP-binding protein C/D [K16186]
110144407: Ras-related GTP-binding protein C/D [K16186]
SEPTIN3 (110126952): septin 3/9/12 [K16938]
SEPTIN9 (110138673): septin 3/9/12 [K16938]
SEPTIN12 (110151880): septin 3/9/12 [K16938]
SEPTIN6 (110133866): septin 6/8/11 [K16939]
SEPTIN8 (110134345): septin 6/8/11 [K16939]
SEPTIN11 (110137959): septin 6/8/11 [K16939]
SEPTIN2 (110150269): septin 2 [K16942]
139029935: septin 2 [K16942]
SEPTIN7 (110144899): septin 7 [K16944]
ACTR2 (110152457): actin-related protein 2 [K17260]
ROCK2 (110130910): Rho-associated protein kinase 2 [K17388; EC 2.7.11.39]
CGAS (110149056): cyclic GMP-AMP synthase [K17834; EC 2.7.7.86]
FOXO6 (110151376): forkhead box protein O6 [K17847]
ATG14 (110135280): beclin 1-associated autophagy-related key regulator [K17889]
ATG16L1 (110137503): autophagy-related protein 16-1 [K17890]
WIPI2 (110125607): autophagy-related protein 18 [K17908]
WIPI1 (110126183): autophagy-related protein 18 [K17908]
TECPR1 (110141611): tectonin beta-propeller repeat-containing protein 1 [K17988]
PRKCE (110135797): novel protein kinase C epsilon type [K18050; EC 2.7.11.13]
PRKCQ (110151200): novel protein kinase C theta type [K18052; EC 2.7.11.13]
CYTH2 (110133923): cytohesin [K18441]
CYTH1 (110139044): cytohesin [K18441]
CYTH3 (110141630): cytohesin [K18441]
CYTH4 (110144160): cytohesin [K18441]
ACTR3 (110145218): actin-related protein 3 [K18584]
ACTR3B (110148050): actin-related protein 3 [K18584]
ELMO2 (110133352): engulfment and cell motility protein 2 [K18985]
FNBP1 (110125649): formin-binding protein 1 [K20121]
SHARPIN (110131375): shank-associated RH domain-interacting protein [K20894]
CALCOCO2 (110123062): calcium-binding and coiled-coil domain-containing protein 2 [K21348]
WASL (110147777): neural Wiskott-Aldrich syndrome protein [K23612]
TIFA (110133761): TRAF-interacting protein with FHA domain-containing protein A [K23826]
TNIP1 (110140239): TNFAIP3-interacting protein 1 [K23829]

Name of this pathway: Shigellosis - Odocoileus virginianus (white-tailed deer)
KEGG pathway ovr05131
Class: Human Diseases > Infectious disease: bacterial
